Pathway: Homologous recombination - Saxibacter everestensis
KEGG pathway sevr03440
Organism: Saxibacter everestensis (Prokaryotes > Bacteria > Actinomycetota > Saxibacter)
Projected from a reference pathway through KEGG orthologs, so not all of it need apply to this organism.
Class: Genetic Information Processing > Replication and repair

[Genes]
- LWF01_02820: single-stranded DNA-binding protein [K03111]
- LWF01_09910: single-stranded DNA-binding protein [K03111]
- LWF01_17340: single-stranded DNA-binding protein [K03111]
- recF (LWF01_17070): (GenBank) DNA replication/repair protein RecF [K03629]
- recO (LWF01_06300): (GenBank) DNA repair protein RecO [K03584]
- recR (LWF01_13390): (GenBank) recombination mediator RecR [K06187]
- recA (LWF01_05000): (GenBank) recombinase RecA [K03553]
- polA (LWF01_08455): (GenBank) DNA polymerase I [K02335; EC 2.7.7.7]
- ruvA (LWF01_08830): (GenBank) Holliday junction branch migration protein RuvA [K03550]
- ruvB (LWF01_08825): (GenBank) Holliday junction branch migration DNA helicase RuvB [K03551; EC 5.6.2.4]
- ruvC (LWF01_08835): (GenBank) crossover junction endodeoxyribonuclease RuvC [K01159; EC 3.1.21.10]
- LWF01_04580: ATP-dependent DNA helicase RecG [K03655; EC 5.6.2.4]
- dnaE (LWF01_06015): (GenBank) DNA polymerase III subunit alpha [K02337; EC 2.7.7.7]
- dnaN (LWF01_17080): (GenBank) DNA polymerase III subunit beta [K02338; EC 2.7.7.7]
- LWF01_13395: DNA polymerase III subunit gamma and tau [K02343; EC 2.7.7.7]
- holA (LWF01_09050): (GenBank) DNA polymerase III subunit delta [K02340; EC 2.7.7.7]
- LWF01_13175: DNA polymerase III subunit delta' [K02341; EC 2.7.7.7]
- LWF01_07060: DEDD exonuclease domain-containing protein [K02342; EC 2.7.7.7]
- LWF01_07635: exonuclease domain-containing protein [K02342; EC 2.7.7.7]
- LWF01_08605: primosomal protein N' [K04066; EC 5.6.2.4]
